A KEGG organism pathway
Organism: Acetobacterium malicum subsp. dehalogenans (Prokaryotes > Bacteria > Clostridia > Acetobacterium)
The steps and any description are KEGG's general ones. This genome's genes are matched to them by orthology.
Only part of this genome's gene assignments is listed here.

Reaction sequence 1 (genes listed for only part of it)
1. 5-Phospho-alpha-D-ribose 1-diphosphate <=> 1-(5-Phospho-D-ribosyl)-ATP. 1-(5-Phospho-D-ribosyl)-ATP + Diphosphate <=> ATP + 5-Phospho-alpha-D-ribose 1-diphosphate (R01071, EC 2.4.2.17). Catalysed by ATP phosphoribosyltransferase: hisG (ACIUZZ_11655).
2. 1-(5-Phospho-D-ribosyl)-ATP => Phosphoribosyl-AMP. 1-(5-Phospho-D-ribosyl)-ATP + H2O <=> Phosphoribosyl-AMP + Diphosphate (R04035, EC 3.6.1.31). Catalysed by phosphoribosyl-AMP cyclohydrolase / phosphoribosyl-ATP pyrophosphohydrolase: hisIE (ACIUZZ_11690).
3. Phosphoribosyl-AMP => 5-(5-Phospho-D-ribosylaminoformimino)-1-(5-phosphoribosyl)-imidazole-4-carboxamide. Phosphoribosyl-AMP + H2O <=> 5-(5-Phospho-D-ribosylaminoformimino)-1-(5-phosphoribosyl)-imidazole-4-carboxamide (R04037, EC 3.5.4.19). Catalysed by phosphoribosyl-AMP cyclohydrolase / phosphoribosyl-ATP pyrophosphohydrolase: hisIE.
4. 5-(5-Phospho-D-ribosylaminoformimino)-1-(5-phosphoribosyl)-imidazole-4-carboxamide => N-(5'-Phospho-D-1'-ribulosylformimino)-5-amino-1-(5''-phospho-D-ribosyl)-4-imidazolecarboxamide. Reaction R04640.
5. N-(5'-Phospho-D-1'-ribulosylformimino)-5-amino-1-(5''-phospho-D-ribosyl)-4-imidazolecarboxamide => D-erythro-1-(Imidazol-4-yl)glycerol 3-phosphate. N-(5'-Phospho-D-1'-ribulosylformimino)-5-amino-1-(5''-phospho-D-ribosyl)-4-imidazolecarboxamide + L-Glutamine <=> D-erythro-1-(Imidazol-4-yl)glycerol 3-phosphate + 1-(5'-Phosphoribosyl)-5-amino-4-imidazolecarboxamide + L-Glutamate (R04558, EC 4.3.2.10). Catalysed by imidazole glycerol-phosphate synthase subunit HisF: hisF (ACIUZZ_11685); imidazole glycerol-phosphate synthase subunit HisH: hisH (ACIUZZ_11675).
6. D-erythro-1-(Imidazol-4-yl)glycerol 3-phosphate => 3-(Imidazol-4-yl)-2-oxopropyl phosphate. Reaction R03457.
7. 3-(Imidazol-4-yl)-2-oxopropyl phosphate <=> L-Histidinol phosphate. L-Histidinol phosphate + 2-Oxoglutarate <=> 3-(Imidazol-4-yl)-2-oxopropyl phosphate + L-Glutamate (R03243, EC 2.6.1.9). Catalysed by histidinol-phosphate aminotransferase: hisC (ACIUZZ_11665).
8. L-Histidinol phosphate => L-Histidinol. L-Histidinol phosphate + H2O <=> L-Histidinol + Orthophosphate (R03013, EC 3.1.3.15). Catalysed by histidinol-phosphatase (PHP family): hisJ (ACIUZZ_13880).
9. L-Histidinol => L-Histidinal. L-Histidinol + NAD+ <=> L-Histidinal + NADH + H+ (R03012, EC 1.1.1.23). Catalysed by histidinol dehydrogenase: hisD (ACIUZZ_11660).
10. L-Histidinal => L-Histidine. L-Histidinal + H2O + NAD+ <=> L-Histidine + NADH + H+ (R01163, EC 1.1.1.23). Catalysed by histidinol dehydrogenase: hisD.

Name of this pathway: Histidine metabolism - Acetobacterium malicum subsp. dehalogenans
KEGG pathway amaj00340
Class: Metabolism > Amino acid metabolism

Modules complete in this genome
Histidine biosynthesis, PRPP => histidine (M00026)
